Organism: Homo sapiens
Category: Metabolite Pathway / Drug Action

## Reactions among these elements
1. L-Tryptophan + Tetrahydrobiopterin + Oxygen => 5-Hydroxy-L-tryptophan + 4a-Hydroxytetrahydrobiopterin; catalyst: Tryptophan 5-hydroxylase 1 (TPH1)
2. 5-Hydroxy-L-tryptophan => Serotonin + Carbon dioxide; catalyst: Aromatic-L-amino-acid decarboxylase (DDC)

## Proteins
5-hydroxytryptamine receptor 2A (HTR2A, P28223); Voltage-dependent P/Q-type calcium channel subunit alpha-1A (CACNA1A, O00555); Voltage-dependent L-type calcium channel subunit beta-1 (CACNB1, Q02641); Voltage-dependent calcium channel subunit alpha-2/delta-2 (CACNA2D2, Q9NY47); Synaptic vesicular amine transporter (SLC18A2, Q05940); Sodium-dependent serotonin transporter (SLC6A4, P31645); Tryptophan 5-hydroxylase 1 (TPH1, P17752); Aromatic-L-amino-acid decarboxylase (DDC, P20711)

## Compounds and other labels in the diagram
4a-Hydroxytetrahydrobiopterin; 5-Hydroxy-L-tryptophan; Calcium; Carbon dioxide; Dopamine; L-Tryptophan; Oxygen; Paliperidone; Pyridoxal 5'-phosphate; Serotonin; Sodium; Tetrahydrobiopterin

## Summary
Paliperidone is the primary active metabolite of risperidone. The two antipsychotics are also metabolized differently, as risperidone is metabolized in the liver mainly by the polymorphic cytochrome P450 2D6 (CYP2D6) to its active metabolite 9-hydroxyrisperidone (paliperidone). Paliperidone, by contrast, is predominantly excreted unchanged in the urine The mechanism of action of paliperidone is unknown but it is likely to act via a similar pathway to risperidone as second generation antipsychotics. It has been proposed that the drug's therapeutic activity in schizophrenia is mediated through a combination of central dopamine Type 2 (D2) and serotonin Type 2 (5HT2A) receptor antagonism. Paliperidone is also active as an antagonist at alpha 1 and alpha 2 adrenergic receptors and H1 histaminergic receptors, which may explain some of the other effects of the drug. It is available as an extended-release tablet, a once-monthly intramuscular injection, an every-three-month intramuscular injection, and a twice-yearly gluteal injection.

## References
PMID 29126136, PMID 30137788, PMID 28846323, PMID 2377472, PMID 7986090, PMID 15489334, PMID 2590185, PMID 1612608, PMID 1540578, PMID 11176968, PMID 10049321, PMID 8898206, PMID 1385409, PMID 1309651, PMID 7916667, PMID 9880589, PMID 10766861, PMID 10762351

Pathway: Paliperidone Serotonin Antagonist Action Pathway (SMP0126597, PW128199)